Pathway: Propanoate metabolism - Xanthomonas hydrangeae
KEGG pathway xhd00640
Organism: Xanthomonas hydrangeae (Prokaryotes > Bacteria > other Gammaproteobacteria > Xanthomonas)
The steps and any description are KEGG's general ones. This genome's genes are matched to them by orthology.
Class: Metabolism > Carbohydrate metabolism

## Methylcitrate cycle (module M00982, complete in this genome)
1) Oxaloacetate + Propanoyl-CoA <=> 2-Methylcitrate. 2-Methylcitrate + CoA <=> Propanoyl-CoA + Oxaloacetate + H2O (R00931, EC 2.3.3.5). Catalysed by 2-methylcitrate synthase: prpC_1 (LMG31886_32100).
2) 2-Methylcitrate => 2-Methyl-trans-aconitate. 2-Methylcitrate <=> 2-Methyl-trans-aconitate + H2O (R11263, EC 4.2.1.117). Catalysed by 2-methylcitrate dehydratase (2-methyl-trans-aconitate forming): acnD (LMG31886_32090).
3) 2-Methyl-trans-aconitate <=> (Z)-But-2-ene-1,2,3-tricarboxylate (R11264, EC 5.3.3.-). Catalysed by 2-methylaconitate isomerase: prpF (LMG31886_32080).
4) (Z)-But-2-ene-1,2,3-tricarboxylate <=> (2S,3R)-3-Hydroxybutane-1,2,3-tricarboxylate. (2S,3R)-3-Hydroxybutane-1,2,3-tricarboxylate <=> (Z)-But-2-ene-1,2,3-tricarboxylate + H2O (R04425, EC 4.2.1.99). Catalysed by aconitate hydratase 2 / 2-methylisocitrate dehydratase: acnB (LMG31886_24240); aconitate hydratase A / 2-methylisocitrate dehydratase: acn (LMG31886_24270).
5) (2S,3R)-3-Hydroxybutane-1,2,3-tricarboxylate <=> Succinate. (2S,3R)-3-Hydroxybutane-1,2,3-tricarboxylate <=> Pyruvate + Succinate (R00409, EC 4.1.3.30). Catalysed by isocitrate/methylisocitrate lyase: aceA (LMG31886_02780); methylisocitrate lyase: prpB (LMG31886_32110).
6) Succinate => Fumarate. Quinone + Succinate <=> Hydroquinone + Fumarate (R02164, EC 1.3.5.1). Catalysed by succinate dehydrogenase flavoprotein subunit: sdhA (LMG31886_20330); succinate dehydrogenase iron-sulfur subunit: sdhB (LMG31886_20350); succinate dehydrogenase cytochrome b subunit: sdhC (LMG31886_20310); succinate dehydrogenase membrane anchor subunit: LMG31886_20320.
7) Fumarate => (S)-Malate. (S)-Malate <=> Fumarate + H2O (R01082, EC 4.2.1.2). Catalysed by fumarate hydratase, class I: fumA (LMG31886_28500); fumarate hydratase, class II: fumC (LMG31886_27870).
8) (S)-Malate => Oxaloacetate. (S)-Malate + NAD+ <=> Oxaloacetate + NADH + H+ (R00342, EC 1.1.1.37). Catalysed by malate dehydrogenase: mdh (LMG31886_33410).

## Further reactions
- Propenoyl-CoA <=> 3-Hydroxypropionyl-CoA. 3-Hydroxypropionyl-CoA <=> Propenoyl-CoA + H2O (R03045, EC 4.2.1.17). Catalysed by 3-hydroxyacyl-CoA dehydrogenase / enoyl-CoA hydratase / 3-hydroxybutyryl-CoA epimerase: fadJ (LMG31886_30080).
- 3-Oxopropanoate => Acetyl-CoA. 3-Oxopropanoate + CoA + NAD+ <=> Acetyl-CoA + CO2 + NADH + H+ (R00705, EC 1.2.1.18, 1.2.1.27). Catalysed by malonate-semialdehyde dehydrogenase (acetylating) / methylmalonate-semialdehyde dehydrogenase: mmsA (LMG31886_30200).
- 3-Oxopropanoate => Acetyl-CoA. 3-Oxopropanoate + CoA + NADP+ <=> Acetyl-CoA + CO2 + NADPH + H+ (R00706, EC 1.2.1.18). Catalysed by malonate-semialdehyde dehydrogenase (acetylating) / methylmalonate-semialdehyde dehydrogenase: mmsA.
- Propanoyl-CoA <=> Propionyladenylate. Propionyladenylate + CoA <=> AMP + Propanoyl-CoA (R00926, EC 6.2.1.1). Catalysed by acetyl-CoA synthetase: acsA (LMG31886_42790).
- Propionyladenylate <=> Propanoate. ATP + Propanoate <=> Diphosphate + Propionyladenylate (R01354, EC 6.2.1.1). Catalysed by acetyl-CoA synthetase: acsA.
- Thiamin diphosphate + 2-Oxobutanoate => 2-(alpha-Hydroxypropyl)thiamine diphosphate. 2-Oxobutanoate + Thiamin diphosphate <=> 2-(alpha-Hydroxypropyl)thiamine diphosphate + CO2 (R10996, EC 1.2.4.4). Catalysed by 2-oxoisovalerate dehydrogenase E1 component subunit alpha: pdhA (LMG31886_04930); 2-oxoisovalerate dehydrogenase E1 component subunit beta: pdhB (LMG31886_04920).
- 2-(alpha-Hydroxypropyl)thiamine diphosphate + Enzyme N6-(lipoyl)lysine <=> Enzyme N6-(S-propyldihydrolipoyl)lysine + Thiamin diphosphate (R10997, EC 1.2.4.4). Catalysed by 2-oxoisovalerate dehydrogenase E1 component subunit alpha: pdhA; 2-oxoisovalerate dehydrogenase E1 component subunit beta: pdhB.
- Enzyme N6-(S-propyldihydrolipoyl)lysine => Enzyme N6-(dihydrolipoyl)lysine + Propanoyl-CoA. Propanoyl-CoA + Enzyme N6-(dihydrolipoyl)lysine <=> CoA + Enzyme N6-(S-propyldihydrolipoyl)lysine (R10998, EC 2.3.1.168). Catalysed by 2-oxoisovalerate dehydrogenase E2 component (dihydrolipoyl transacylase): pdhC (LMG31886_04900).
- Enzyme N6-(dihydrolipoyl)lysine => Enzyme N6-(lipoyl)lysine. Enzyme N6-(dihydrolipoyl)lysine + NAD+ <=> Enzyme N6-(lipoyl)lysine + NADH + H+ (R07618, EC 1.8.1.4). Catalysed by dihydrolipoyl dehydrogenase: lpd (LMG31886_27950), sthA (LMG31886_37460).
- Propenoyl-CoA => Propanoyl-CoA. Propanoyl-CoA + NADP+ <=> Propenoyl-CoA + NADPH + H+ (R00919, EC 1.3.1.-). Catalysed by acrylyl-CoA reductase (NADPH): acuI (LMG31886_18000).
- 3-Oxopropanoate <=> beta-Alanine. L-Alanine + 3-Oxopropanoate <=> Pyruvate + beta-Alanine (R00907, EC 2.6.1.18). Catalysed by beta-alanine--pyruvate transaminase: bauA (LMG31886_18070).
- Acetyl-CoA => Malonyl-CoA. ATP + Acetyl-CoA + HCO3- <=> ADP + Orthophosphate + Malonyl-CoA (R00742, EC 6.4.1.2). Catalysed by acetyl-CoA carboxylase, biotin carboxylase subunit: accC (LMG31886_06010); acetyl-CoA carboxylase carboxyl transferase subunit alpha: accA (LMG31886_29070); acetyl-CoA carboxylase carboxyl transferase subunit beta: accD (LMG31886_16310); acetyl-CoA carboxylase biotin carboxyl carrier protein: accB (LMG31886_06030).
- (S)-Methylmalonate semialdehyde => Propanoyl-CoA. (S)-Methylmalonate semialdehyde + CoA + NAD+ <=> Propanoyl-CoA + CO2 + NADH + H+ (R00935, EC 1.2.1.27). Catalysed by malonate-semialdehyde dehydrogenase (acetylating) / methylmalonate-semialdehyde dehydrogenase: mmsA.
- Succinate <=> Succinyl-CoA. ATP + Succinate + CoA <=> ADP + Orthophosphate + Succinyl-CoA (R00405, EC 6.2.1.5). Catalysed by succinyl-CoA synthetase alpha subunit: sucD (LMG31886_11320); succinyl-CoA synthetase beta subunit: sucC (LMG31886_11310).

## Compounds on the reference map, across all species
Acetyl-CoA; Succinate; Thiamin diphosphate; Malonyl-CoA; Succinyl-CoA; beta-Alanine; Propanoyl-CoA; 2-Oxobutanoate; Glycerone phosphate; Propanoate; (S)-Lactate; 3-Oxopropanoate; (S)-Lactaldehyde; Propanal; Acrylic acid; Methylglyoxal; Propane-1,2-diol; (S)-Methylmalonyl-CoA; Propynoate; Lactoyl-CoA; Propenoyl-CoA; 3-Hydroxypropanoate; (R)-Methylmalonyl-CoA; Methylmalonate; 2-Methylcitrate; beta-Alanyl-CoA; Propanoyl phosphate; (Z)-But-2-ene-1,2,3-tricarboxylate; (2S,3R)-3-Hydroxybutane-1,2,3-tricarboxylate; Hydroxyacetone; 3-Hydroxypropionyl-CoA; Propane-1-ol; Propionyladenylate; 2-Hydroxybutanoic acid; 3-Oxopropionyl-CoA; (S)-Methylmalonate semialdehyde; Enzyme N6-(lipoyl)lysine; Enzyme N6-(dihydrolipoyl)lysine; 2-(alpha-Hydroxypropyl)thiamine diphosphate; Enzyme N6-(S-propyldihydrolipoyl)lysine; 2-Methyl-trans-aconitate

## Modules complete in this genome
- Methylcitrate cycle (M00982)

## Related pathways
- Glycolysis / Gluconeogenesis; Citrate cycle (TCA cycle); Glycine, serine and threonine metabolism; Cysteine and methionine metabolism; Valine, leucine and isoleucine degradation; beta-Alanine metabolism; Pyruvate metabolism; C5-Branched dibasic acid metabolism; Pantothenate and CoA biosynthesis
